# Aradu.898CQ targets (part 2 of 3)

Organism: Arachis duranensis
Source: PlantRegMap
Method: promoter scan with the factor's binding motif, no further support

Genes with the motif in their promoter, continued:
Aradu.C08W6, Aradu.C0A61, Aradu.C0BWS, Aradu.C0EWR, Aradu.C0GMC, Aradu.C0KMT, Aradu.C0PUF, Aradu.C0UE9, Aradu.C0WZQ, Aradu.C102A, Aradu.C1224, Aradu.C14VV, Aradu.C17BW, Aradu.C18TC, Aradu.C1A1J, Aradu.C1EEJ, Aradu.C1IWL, Aradu.C1NT8, Aradu.C1RFE, Aradu.C1UGC, Aradu.C1X9T, Aradu.C25L8, Aradu.C28QC, Aradu.C2D8C, Aradu.C2FSZ,
Aradu.C2NBY, Aradu.C2P73, Aradu.C2VRV, Aradu.C342H, Aradu.C37MP, Aradu.C37RZ, Aradu.C39MI, Aradu.C3ARN, Aradu.C3IHK, Aradu.C3KKE, Aradu.C3N87, Aradu.C42F5, Aradu.C42LD, Aradu.C4CKS, Aradu.C4KGF, Aradu.C4U4P, Aradu.C4WPP, Aradu.C56Y7, Aradu.C5AKB, Aradu.C5CLY, Aradu.C5CRP, Aradu.C5KI2, Aradu.C5LP6, Aradu.C5TRQ, Aradu.C5V4B,
Aradu.C5VV7, Aradu.C5W7K, Aradu.C5XQX, Aradu.C65E5, Aradu.C65VQ, Aradu.C6EHZ, Aradu.C6I59, Aradu.C6MXA, Aradu.C6P70, Aradu.C6PV1, Aradu.C6S61, Aradu.C6U65, Aradu.C6WK8, Aradu.C702B, Aradu.C70HW, Aradu.C7AWI, Aradu.C7C1R, Aradu.C7EQY, Aradu.C7IFF, Aradu.C7NWK, Aradu.C7VL7, Aradu.C80QS, Aradu.C824H, Aradu.C826W, Aradu.C878I,
Aradu.C87QH, Aradu.C8AKW, Aradu.C8IUW, Aradu.C8QUK, Aradu.C95ZC, Aradu.C96YL, Aradu.C97AK, Aradu.C98MB, Aradu.C9C0U, Aradu.C9E56, Aradu.C9EXS, Aradu.C9RZ4, Aradu.C9SWB, Aradu.C9UKX, Aradu.C9WAZ, Aradu.C9WSQ, Aradu.CA0F7, Aradu.CA28J, Aradu.CA5MI, Aradu.CAF2Y, Aradu.CAG14, Aradu.CAI0E, Aradu.CAK8S, Aradu.CAP3X, Aradu.CAX1R,
Aradu.CB4W7, Aradu.CB7P9, Aradu.CCG5S, Aradu.CCH3U, Aradu.CDA12, Aradu.CDM4L, Aradu.CDV84, Aradu.CE1XI, Aradu.CE4TZ, Aradu.CE5SH, Aradu.CE698, Aradu.CEJ8M, Aradu.CEP8H, Aradu.CF5UA, Aradu.CFJ6Z, Aradu.CFW7L, Aradu.CFY7M, Aradu.CG4F0, Aradu.CG628, Aradu.CG8VY, Aradu.CG9KF, Aradu.CGJ7A, Aradu.CGM8T, Aradu.CH472, Aradu.CH5W8,
Aradu.CH6U0, Aradu.CHP30, Aradu.CHY0L, Aradu.CI09B, Aradu.CI6DE, Aradu.CI747, Aradu.CID5I, Aradu.CJ47Z, Aradu.CJA4E, Aradu.CJJ6J, Aradu.CJP01, Aradu.CJP5L, Aradu.CK3IW, Aradu.CK8GQ, Aradu.CKG3H, Aradu.CKL4Y, Aradu.CKU4P, Aradu.CL1UZ, Aradu.CL77J, Aradu.CL87R, Aradu.CL8S6, Aradu.CL9Y0, Aradu.CLF8Y, Aradu.CLH86, Aradu.CLQ9M,
Aradu.CLQ9Z, Aradu.CLR4Q, Aradu.CLS2B, Aradu.CLV4G, Aradu.CLZ5M, Aradu.CM3KQ, Aradu.CM4PY, Aradu.CM5QW, Aradu.CM8M9, Aradu.CM99Z, Aradu.CMZ60, Aradu.CN6X4, Aradu.CN7V5, Aradu.CN8G0, Aradu.CNH45, Aradu.CNT80, Aradu.CP2AZ, Aradu.CP3UH, Aradu.CQ1WU, Aradu.CQ2B1, Aradu.CQ8LU, Aradu.CQI3F, Aradu.CR30L, Aradu.CR73K, Aradu.CRC88,
Aradu.CS6EY, Aradu.CS9W1, Aradu.CT1LD, Aradu.CT21N, Aradu.CT3RQ, Aradu.CT448, Aradu.CT5EJ, Aradu.CTD68, Aradu.CTE4G, Aradu.CU182, Aradu.CU1N5, Aradu.CU6BX, Aradu.CU6CK, Aradu.CU9XU, Aradu.CUB7N, Aradu.CUP56, Aradu.CUU39, Aradu.CV0RM, Aradu.CV497, Aradu.CV594, Aradu.CV8C4, Aradu.CVI2N, Aradu.CVS4L, Aradu.CW39D, Aradu.CW4J0,
Aradu.CWM6U, Aradu.CWT7S, Aradu.CX1PI, Aradu.CX22A, Aradu.CX76I, Aradu.CX8YW, Aradu.CX9HG, Aradu.CXC2W, Aradu.CXJ1A, Aradu.CXN56, Aradu.CY07Q, Aradu.CY0VA, Aradu.CY1V6, Aradu.CY3QH, Aradu.CZ6VC, Aradu.CZG08, Aradu.CZQ8X, Aradu.D0349, Aradu.D087C, Aradu.D0BEY, Aradu.D0I1J, Aradu.D0JHR, Aradu.D0JNL, Aradu.D0RIM, Aradu.D0YGW,
Aradu.D0Z1K, Aradu.D0Z4W, Aradu.D12DR, Aradu.D19ER, Aradu.D1CUJ, Aradu.D1DYZ, Aradu.D1GBR, Aradu.D1GNJ, Aradu.D1J7S, Aradu.D1LF1, Aradu.D1NDC, Aradu.D1XMH, Aradu.D20ES, Aradu.D28GL, Aradu.D2D38, Aradu.D2EC5, Aradu.D2I4Y, Aradu.D2JYY, Aradu.D2L61, Aradu.D2MQU, Aradu.D2NW0, Aradu.D31PP, Aradu.D32JJ, Aradu.D33UF, Aradu.D39VJ,
Aradu.D3B6P, Aradu.D3HZI, Aradu.D3JYW, Aradu.D3K1L, Aradu.D3L09, Aradu.D3S9M, Aradu.D3U4D, Aradu.D3YQ8, Aradu.D40PF, Aradu.D41SZ, Aradu.D43UE, Aradu.D464G, Aradu.D47P5, Aradu.D4AL4, Aradu.D4FDN, Aradu.D4I0X, Aradu.D4J1F, Aradu.D4XKW, Aradu.D4Z1U, Aradu.D52H6, Aradu.D5BCD, Aradu.D5HGS, Aradu.D5K3F, Aradu.D5LDP, Aradu.D5P4B,
Aradu.D5TX4, Aradu.D5Z0P, Aradu.D61G4, Aradu.D699P, Aradu.D6AHG, Aradu.D6ANH, Aradu.D6JKJ, Aradu.D6N4B, Aradu.D6YSS, Aradu.D6ZEJ, Aradu.D73RY, Aradu.D77KI, Aradu.D77X5, Aradu.D785Q, Aradu.D7GFD, Aradu.D7HM2, Aradu.D7NJ0, Aradu.D7S91, Aradu.D7VM0, Aradu.D7VWS, Aradu.D7Y0Z, Aradu.D800J, Aradu.D814J, Aradu.D81FK, Aradu.D81H5,
Aradu.D85NI, Aradu.D871C, Aradu.D8A1M, Aradu.D8A9E, Aradu.D8AKW, Aradu.D8AV4, Aradu.D8K22, Aradu.D8NAK, Aradu.D8RMH, Aradu.D8WVG, Aradu.D8Z9X, Aradu.D92C4, Aradu.D958N, Aradu.D9AP3, Aradu.D9CZU, Aradu.D9J2X, Aradu.D9JNM, Aradu.D9LDA, Aradu.D9M4W, Aradu.D9N4K, Aradu.D9N8W, Aradu.D9Q5D, Aradu.D9TW9, Aradu.D9WZF, Aradu.D9XCS,
Aradu.DA2A9, Aradu.DAB9P, Aradu.DAC70, Aradu.DAZ3P, Aradu.DB78U, Aradu.DB854, Aradu.DB8XT, Aradu.DBH0W, Aradu.DBL26, Aradu.DBX63, Aradu.DC3ML, Aradu.DC55P, Aradu.DC7ZF, Aradu.DC8XI, Aradu.DC921, Aradu.DCD0V, Aradu.DCK7U, Aradu.DCK7W, Aradu.DD2DX, Aradu.DD3VV, Aradu.DDQ1E, Aradu.DE2YB, Aradu.DE61N, Aradu.DEM7Q, Aradu.DES1M,
Aradu.DEY30, Aradu.DF5FL, Aradu.DFC4J, Aradu.DFE9K, Aradu.DG73L, Aradu.DG88E, Aradu.DG95I, Aradu.DG9SV, Aradu.DGC2S, Aradu.DGR2N, Aradu.DH9GD, Aradu.DHY67, Aradu.DI3D2, Aradu.DI6PG, Aradu.DI7FZ, Aradu.DIH2S, Aradu.DIV9M, Aradu.DJ654, Aradu.DJQ8D, Aradu.DK48U, Aradu.DK86D, Aradu.DK9H9, Aradu.DKD8F, Aradu.DKM42, Aradu.DKN9G,
Aradu.DKR1D, Aradu.DKV4A, Aradu.DL5VG, Aradu.DLG8U, Aradu.DLW0S, Aradu.DMF7Y, Aradu.DN45L, Aradu.DP0L6, Aradu.DPC89, Aradu.DPF1F, Aradu.DPT5Q, Aradu.DQ52V, Aradu.DQ8RC, Aradu.DQH1A, Aradu.DQN0M, Aradu.DQQ9H, Aradu.DQR3M, Aradu.DR9RU, Aradu.DRQ25, Aradu.DRR9K, Aradu.DRV34, Aradu.DS3H4, Aradu.DSN52, Aradu.DSP6Q, Aradu.DSW35,
Aradu.DU2BS, Aradu.DU36S, Aradu.DU5UN, Aradu.DU7J6, Aradu.DUI6G, Aradu.DUS8H, Aradu.DUW28, Aradu.DV0WA, Aradu.DV1EL, Aradu.DV3LB, Aradu.DV49N, Aradu.DVG5W, Aradu.DVR6X, Aradu.DW1FR, Aradu.DW557, Aradu.DW5K2, Aradu.DWN71, Aradu.DWS1F, Aradu.DWX2G, Aradu.DX3GL, Aradu.DXG5L, Aradu.DXV32, Aradu.DXW6X, Aradu.DY43A, Aradu.DY5S9,
Aradu.DY6GW, Aradu.DYE6Y, Aradu.DYJ62, Aradu.DYR5W, Aradu.DYR5Y, Aradu.DZ27I, Aradu.DZ4LR, Aradu.DZ7RG, Aradu.DZ7UT, Aradu.E00I3, Aradu.E01K7, Aradu.E01S2, Aradu.E01TZ, Aradu.E03YX, Aradu.E09F7, Aradu.E09TQ, Aradu.E0AA1, Aradu.E0E05, Aradu.E0KPU, Aradu.E0MR2, Aradu.E0QB1, Aradu.E0RCU, Aradu.E1338, Aradu.E16S5, Aradu.E1B6G,
Aradu.E1EC7, Aradu.E1JEH, Aradu.E1JMG, Aradu.E1M4X, Aradu.E1MX8, Aradu.E1NAP, Aradu.E1NHL, Aradu.E1Y4G, Aradu.E21Z2, Aradu.E25JL, Aradu.E2869, Aradu.E2C31, Aradu.E2CMU, Aradu.E2TII, Aradu.E33TJ, Aradu.E3525, Aradu.E36SP, Aradu.E3BEW, Aradu.E3D1N, Aradu.E3GVW, Aradu.E3PX9, Aradu.E3RJE, Aradu.E3SP0, Aradu.E3VLE, Aradu.E3XNU,
Aradu.E47VL, Aradu.E4AIC, Aradu.E4B65, Aradu.E4H6E, Aradu.E4IDB, Aradu.E4IE7, Aradu.E4KMK, Aradu.E4XHL, Aradu.E4YIN, Aradu.E57C5, Aradu.E59A8, Aradu.E5ATX, Aradu.E5B5D, Aradu.E5HY5, Aradu.E5KJY, Aradu.E5Q5Q, Aradu.E5Q6R, Aradu.E61FK, Aradu.E62NC, Aradu.E64HV, Aradu.E6676, Aradu.E6B0A, Aradu.E6JAQ, Aradu.E6K4L, Aradu.E6T6V,
Aradu.E6WIZ, Aradu.E6YUV, Aradu.E7004, Aradu.E72ZJ, Aradu.E73F6, Aradu.E742J, Aradu.E75PF, Aradu.E7D7B, Aradu.E7E3E, Aradu.E7K70, Aradu.E7MGX, Aradu.E7Q3J, Aradu.E7WPS, Aradu.E81HF, Aradu.E8BLM, Aradu.E8EJ7, Aradu.E8F6D, Aradu.E8J8G, Aradu.E8NYC, Aradu.E8RZK, Aradu.E8T0I, Aradu.E8VD0, Aradu.E8VVL, Aradu.E8W7M, Aradu.E9218,
Aradu.E9323, Aradu.E95DW, Aradu.E9AVR, Aradu.E9CVQ, Aradu.E9I7W, Aradu.E9IFL, Aradu.E9L6H, Aradu.E9LFS, Aradu.E9LNV, Aradu.E9LUG, Aradu.E9V4C, Aradu.E9XKH, Aradu.E9XMT, Aradu.E9XPD, Aradu.E9YD3, Aradu.E9ZZZ, Aradu.EA3WK, Aradu.EA8SP, Aradu.EA9CU, Aradu.EAF6N, Aradu.EAI63, Aradu.EB4A5, Aradu.EB8MP, Aradu.EBC2Y, Aradu.EBJ72,
Aradu.EBR0Z, Aradu.EC406, Aradu.EC7K7, Aradu.ECB76, Aradu.ECK51, Aradu.ECS2U, Aradu.ED6QC, Aradu.ED93T, Aradu.EDM0A, Aradu.EDR1Z, Aradu.EE05U, Aradu.EE1MY, Aradu.EE1XG, Aradu.EE3Z4, Aradu.EEY09, Aradu.EF52L, Aradu.EF6TW, Aradu.EFI11, Aradu.EFU60, Aradu.EG06U, Aradu.EG26U, Aradu.EG5ES, Aradu.EG5XZ, Aradu.EGB6V, Aradu.EGP2W,
Aradu.EGS0W, Aradu.EH0QA, Aradu.EH245, Aradu.EH857, Aradu.EHA06, Aradu.EHB8R, Aradu.EI58K, Aradu.EI6NK, Aradu.EI99W, Aradu.EIE9G, Aradu.EIF0S, Aradu.EJE3Z, Aradu.EJI7H, Aradu.EJN3Y, Aradu.EK988, Aradu.EKX2U, Aradu.EL1FN, Aradu.EL4CE, Aradu.EL623, Aradu.EL6GV, Aradu.EL8GM, Aradu.ELF2R, Aradu.ELH9M, Aradu.ELK9H, Aradu.EM2BW,
Aradu.EM3TD, Aradu.EM688, Aradu.EM87N, Aradu.EN7Z6, Aradu.EN9HR, Aradu.ENN1Q, Aradu.EP3G0, Aradu.EP425, Aradu.EP9BX, Aradu.EPS0C, Aradu.EQ095, Aradu.EQ0IM, Aradu.EQ1EP, Aradu.EQ3HU, Aradu.EQ5F3, Aradu.EQ5GY, Aradu.EQ5L3, Aradu.EQ5UK, Aradu.EQF60, Aradu.EQT9G, Aradu.EQY0B, Aradu.EQY7L, Aradu.ER1UN, Aradu.ER4SD, Aradu.ERC4X,
Aradu.ERG91, Aradu.ERJ1J, Aradu.ES359, Aradu.ESL6S, Aradu.ET1ZZ, Aradu.ET2UI, Aradu.ET8QZ, Aradu.ET9LE, Aradu.ETC3B, Aradu.ETD4B, Aradu.ETK57, Aradu.EU5PL, Aradu.EU9MI, Aradu.EV591, Aradu.EV6XS, Aradu.EVU80, Aradu.EW2BZ, Aradu.EWB3L, Aradu.EWN1E, Aradu.EWP9T, Aradu.EWV8T, Aradu.EX52R, Aradu.EX5YL, Aradu.EYW0W, Aradu.EZ1AZ,
Aradu.EZ30H, Aradu.EZ75F, Aradu.EZF06, Aradu.EZQ2B, Aradu.F06JI, Aradu.F0ADU, Aradu.F0D6Z, Aradu.F0DTS, Aradu.F0EVB, Aradu.F1DS7, Aradu.F1I05, Aradu.F1LGE, Aradu.F1U1I, Aradu.F22JT, Aradu.F2C1Z, Aradu.F2ILP, Aradu.F37LP, Aradu.F39ZV, Aradu.F3U3G, Aradu.F3YUP, Aradu.F42XE, Aradu.F48HI, Aradu.F498Z, Aradu.F4C71, Aradu.F4EZX,
Aradu.F4IL7, Aradu.F510W, Aradu.F52BW, Aradu.F59F9, Aradu.F5CSS, Aradu.F5JK8, Aradu.F5MYE, Aradu.F5PYX, Aradu.F5QPW, Aradu.F5SDH, Aradu.F623P, Aradu.F63I1, Aradu.F6C6R, Aradu.F6EEQ, Aradu.F6F5P, Aradu.F6GJ8, Aradu.F6N2R, Aradu.F6Q7E, Aradu.F6S28, Aradu.F6TLB, Aradu.F6VM1, Aradu.F76CT, Aradu.F7D9L, Aradu.F7E59, Aradu.F7E8U,
Aradu.F7HI6, Aradu.F7L1J, Aradu.F7Z4Y, Aradu.F84KR, Aradu.F8CK0, Aradu.F8DL0, Aradu.F8DM0, Aradu.F8QAT, Aradu.F92GJ, Aradu.F950M, Aradu.F9EMG, Aradu.F9IL2, Aradu.F9M07, Aradu.F9SRB, Aradu.F9X01, Aradu.F9XMM, Aradu.F9YJE, Aradu.F9Z2G, Aradu.F9ZRP, Aradu.FA3GL, Aradu.FA47Y, Aradu.FA64P, Aradu.FA6IJ, Aradu.FA6T7, Aradu.FA7CN,
Aradu.FAG1P, Aradu.FAQ2E, Aradu.FAW25, Aradu.FB2F2, Aradu.FB5A8, Aradu.FC172, Aradu.FC1L9, Aradu.FC4MN, Aradu.FC7FL, Aradu.FC7NZ, Aradu.FD1EB, Aradu.FE0GZ, Aradu.FE7ND, Aradu.FE88X, Aradu.FE8A1, Aradu.FEI4B, Aradu.FEQ9B, Aradu.FF0BI, Aradu.FF4D5, Aradu.FF5ZL, Aradu.FG20F, Aradu.FG2TQ, Aradu.FG622, Aradu.FG7FZ, Aradu.FG89G,
Aradu.FGM13, Aradu.FGU89, Aradu.FH1KM, Aradu.FH3GQ, Aradu.FHH2L, Aradu.FHK39, Aradu.FI2RL, Aradu.FI6NA, Aradu.FIA6S, Aradu.FIX8M, Aradu.FJ0CY, Aradu.FJ6K3, Aradu.FJ731, Aradu.FK0J4, Aradu.FK4M3, Aradu.FK6GI, Aradu.FKH1Y, Aradu.FKL8T, Aradu.FKL9P, Aradu.FKX4P, Aradu.FL37E, Aradu.FL84V, Aradu.FME4V, Aradu.FMQ5Y, Aradu.FMR9S,
Aradu.FN6IF, Aradu.FNM4G, Aradu.FP3TI, Aradu.FP91H, Aradu.FPP6R, Aradu.FQ8CE, Aradu.FR1FK, Aradu.FR2HR, Aradu.FR57X, Aradu.FS5DM, Aradu.FS8FK, Aradu.FSC6M, Aradu.FSE8H, Aradu.FSG5R, Aradu.FSI5B, Aradu.FSX7T, Aradu.FT8D0, Aradu.FU6A6, Aradu.FU7NG, Aradu.FU9VU, Aradu.FUM3Y, Aradu.FV17L, Aradu.FV6X4, Aradu.FVA73, Aradu.FW3IU,
Aradu.FW5R5, Aradu.FWD57, Aradu.FWV05, Aradu.FX2GH, Aradu.FX37I, Aradu.FXA95, Aradu.FY4NU, Aradu.FYE06, Aradu.FYP9T, Aradu.FZ12Q, Aradu.FZ1B7, Aradu.FZ269, Aradu.FZ3A3, Aradu.FZ6GI, Aradu.FZ8YH, Aradu.FZZ3Q, Aradu.G00JS, Aradu.G013M, Aradu.G03BZ, Aradu.G07EM, Aradu.G0AVK, Aradu.G0CUS, Aradu.G0FIP, Aradu.G0HCH, Aradu.G0M2E,
Aradu.G0V23, Aradu.G0Z55, Aradu.G14KF, Aradu.G14RK, Aradu.G19H7, Aradu.G1B6G, Aradu.G1DZV, Aradu.G1J98, Aradu.G1PE7, Aradu.G1QM1, Aradu.G1WGW, Aradu.G1WKY, Aradu.G1Z6G, Aradu.G229R, Aradu.G2484, Aradu.G28UT, Aradu.G29LA, Aradu.G2D0X, Aradu.G2GUD, Aradu.G2S5J, Aradu.G2YNI, Aradu.G31YK, Aradu.G36MQ, Aradu.G3ADH, Aradu.G3ATR,
Aradu.G3CH2, Aradu.G3JIV, Aradu.G3RX1, Aradu.G3X0J, Aradu.G44IN, Aradu.G455P, Aradu.G4741, Aradu.G47J2, Aradu.G4DCM, Aradu.G4DWJ, Aradu.G4IUP, Aradu.G4JAG, Aradu.G4MGJ, Aradu.G4T9X, Aradu.G4UPX, Aradu.G4UVK, Aradu.G54CE, Aradu.G5902, Aradu.G5F0C, Aradu.G5JU6, Aradu.G5NTR, Aradu.G5PJM, Aradu.G5UQY, Aradu.G5X2F, Aradu.G6838,
Aradu.G69GK, Aradu.G69VN, Aradu.G6GIR, Aradu.G6HPF, Aradu.G6IAK, Aradu.G6KEZ, Aradu.G6PA6, Aradu.G6PP5, Aradu.G6T4R, Aradu.G6VUF, Aradu.G6W3S, Aradu.G6WSD, Aradu.G7065, Aradu.G76IS, Aradu.G7860, Aradu.G78T6, Aradu.G7BKV, Aradu.G7BLY, Aradu.G7CLL, Aradu.G7CTI, Aradu.G7DXA, Aradu.G7JI6, Aradu.G7JTV, Aradu.G7TZ6, Aradu.G7UXI,
Aradu.G7VSS, Aradu.G7YEW, Aradu.G7Z35, Aradu.G80YW, Aradu.G8134, Aradu.G8368, Aradu.G837S, Aradu.G83K5, Aradu.G855J, Aradu.G88H9, Aradu.G88TS, Aradu.G8EKB, Aradu.G8H5M, Aradu.G8IB0, Aradu.G8L5W, Aradu.G8QGB, Aradu.G8VEK, Aradu.G8WIE, Aradu.G92J8, Aradu.G93SV, Aradu.G99GB, Aradu.G9EXB, Aradu.G9RLQ, Aradu.GA4F3, Aradu.GA7F2,
Aradu.GA7X1, Aradu.GA8V3, Aradu.GAG1Y, Aradu.GAH93, Aradu.GAJ44, Aradu.GAK12, Aradu.GAW9B, Aradu.GB23E, Aradu.GB5L3, Aradu.GB73Y, Aradu.GB8PJ, Aradu.GBG51, Aradu.GBV5L, Aradu.GC2JI, Aradu.GC3H9, Aradu.GC5S7, Aradu.GC9C4, Aradu.GD0KI, Aradu.GDX34, Aradu.GDY0H, Aradu.GDY4Y, Aradu.GE83I, Aradu.GE9NM, Aradu.GEA13, Aradu.GEV37,
Aradu.GF39G, Aradu.GF4RF, Aradu.GFS2H, Aradu.GFV86, Aradu.GG4BJ, Aradu.GG5KP, Aradu.GG6CV, Aradu.GGF41, Aradu.GGH8Z, Aradu.GGI7X, Aradu.GGI9Z, Aradu.GGX1Q, Aradu.GGY80, Aradu.GH0GI, Aradu.GH6V7, Aradu.GH8FF, Aradu.GHK20, Aradu.GHN0A, Aradu.GHV73, Aradu.GHV9J, Aradu.GI1TF, Aradu.GI30Y, Aradu.GI6UB, Aradu.GI8Z2, Aradu.GJG28,
Aradu.GJG4Z, Aradu.GJH4J, Aradu.GJN8J, Aradu.GK0WC, Aradu.GL6NL, Aradu.GL7T6, Aradu.GLV35, Aradu.GM0TR, Aradu.GM44I, Aradu.GM5S2, Aradu.GM7SL, Aradu.GN3K0, Aradu.GNP91, Aradu.GNV1E, Aradu.GP33T, Aradu.GP5WA, Aradu.GP9E2, Aradu.GPC9G, Aradu.GPS6C, Aradu.GPX2J, Aradu.GR1WI, Aradu.GR9T1, Aradu.GRV6E, Aradu.GS1LY, Aradu.GS201,
Aradu.GS2C9, Aradu.GS7FA, Aradu.GSV8K, Aradu.GT1PK, Aradu.GT2U7, Aradu.GT6LC, Aradu.GT7MA, Aradu.GTH1W, Aradu.GU2WH, Aradu.GU6SK, Aradu.GUB0I, Aradu.GUG36, Aradu.GV1SN, Aradu.GV2F9, Aradu.GVC6C, Aradu.GVF2D, Aradu.GVK5Y, Aradu.GVV0Z, Aradu.GW63C, Aradu.GWJ9U, Aradu.GWM5E, Aradu.GWQ57, Aradu.GWZ7A, Aradu.GXG63, Aradu.GY426,
Aradu.GY8WD, Aradu.GY90Y, Aradu.GYC0Q, Aradu.GYI47, Aradu.GZ0QR, Aradu.GZ5DT, Aradu.GZ89R, Aradu.H014D, Aradu.H02TL, Aradu.H05SK, Aradu.H08HM, Aradu.H0HJA, Aradu.H0LHR, Aradu.H0Q64, Aradu.H0ZGB, Aradu.H1H36, Aradu.H1LH4, Aradu.H1VVL, Aradu.H1X77, Aradu.H21KL, Aradu.H22Q5, Aradu.H23BN, Aradu.H2D6Q, Aradu.H2I13, Aradu.H2IIR,
Aradu.H2QUF, Aradu.H2UAK, Aradu.H2X40, Aradu.H32L1, Aradu.H3AQQ, Aradu.H3EA9, Aradu.H3F0Z, Aradu.H3IZ2, Aradu.H3P3G, Aradu.H3S66, Aradu.H3SGP, Aradu.H3WM7, Aradu.H3ZZK, Aradu.H40D4, Aradu.H41AY, Aradu.H45WH, Aradu.H49WY, Aradu.H4AN4, Aradu.H4H2K, Aradu.H4T6A, Aradu.H4UP6, Aradu.H4UTD, Aradu.H510H, Aradu.H53SC, Aradu.H56ZF,
Aradu.H58PW, Aradu.H5DGA, Aradu.H5DWF, Aradu.H5ED7, Aradu.H5F6Z, Aradu.H641H, Aradu.H65EF, Aradu.H66HD, Aradu.H6BB4, Aradu.H6G2N, Aradu.H6T95, Aradu.H6ZW2, Aradu.H71BU, Aradu.H737S, Aradu.H7M6Q, Aradu.H7PBF, Aradu.H7XW9, Aradu.H853J, Aradu.H88DQ, Aradu.H8G7U, Aradu.H8JMX, Aradu.H8MKT, Aradu.H8Q03, Aradu.H8Q5F, Aradu.H8WP2,
Aradu.H8XMU, Aradu.H92J1, Aradu.H95RR, Aradu.H9GLR, Aradu.H9I5J, Aradu.H9IK5, Aradu.H9JAG, Aradu.H9KGX, Aradu.H9LIE, Aradu.H9NZ8, Aradu.H9PD9, Aradu.H9SS9, Aradu.H9U8I, Aradu.H9ULS, Aradu.H9VE0, Aradu.H9WXZ, Aradu.HA1TA, Aradu.HA8T0, Aradu.HB3ZJ, Aradu.HBG0J, Aradu.HBR6D, Aradu.HC4A1, Aradu.HC4TT, Aradu.HC921, Aradu.HCB3B,
Aradu.HCH1H, Aradu.HCK46, Aradu.HCK7Q, Aradu.HCL6X, Aradu.HCS1F, Aradu.HCT1E, Aradu.HCU9P, Aradu.HD3EK, Aradu.HD6BX, Aradu.HD87I, Aradu.HDK3Z, Aradu.HEX80, Aradu.HF0IF, Aradu.HF66S, Aradu.HF8B2, Aradu.HF8VU, Aradu.HFL5I, Aradu.HG0EJ, Aradu.HG6CP, Aradu.HG7N5, Aradu.HG92V, Aradu.HH0H8, Aradu.HH1DZ, Aradu.HHI57, Aradu.HI2M1,
Aradu.HIC8T, Aradu.HIV2G, Aradu.HIV9Z, Aradu.HJ10F, Aradu.HJ6LT, Aradu.HJ7MT, Aradu.HJ8Q1, Aradu.HJ9U7, Aradu.HJJ0E, Aradu.HK1JB, Aradu.HK5M6, Aradu.HK7DN, Aradu.HK7NE, Aradu.HK8V7, Aradu.HL0I9, Aradu.HL5ZI, Aradu.HLE7T, Aradu.HLF4L, Aradu.HLK79, Aradu.HM79I, Aradu.HMZ10, Aradu.HN2EG, Aradu.HN2EM, Aradu.HN6JU, Aradu.HP1K7,
Aradu.HP3G1, Aradu.HPR83, Aradu.HPW6K, Aradu.HQ15A, Aradu.HQR96, Aradu.HQV6L, Aradu.HQY6H, Aradu.HR1AD, Aradu.HR9DI, Aradu.HRE6Z, Aradu.HS65R, Aradu.HSQ50, Aradu.HT20E, Aradu.HT3CH, Aradu.HT8Q0, Aradu.HTL3B, Aradu.HTR5W, Aradu.HU9RC, Aradu.HUM2K, Aradu.HUP7E, Aradu.HUQ9D, Aradu.HUW75, Aradu.HV2K6, Aradu.HV63T, Aradu.HVD1R,
Aradu.HVT4R, Aradu.HW2NL, Aradu.HWH1Z, Aradu.HWP1N, Aradu.HWT05, Aradu.HX0A2, Aradu.HX175, Aradu.HX1N5, Aradu.HX1WS, Aradu.HX6U0, Aradu.HX7ZQ, Aradu.HX9QU, Aradu.HXK3I, Aradu.HXP75, Aradu.HY0IE, Aradu.HY9UB, Aradu.HYJ3F, Aradu.HYY79, Aradu.HZ14S, Aradu.HZN1J, Aradu.I022X, Aradu.I02J8, Aradu.I08WU, Aradu.I094W, Aradu.I0JWL,
Aradu.I0SCP, Aradu.I0X0M, Aradu.I0Y6M, Aradu.I113R, Aradu.I17CD, Aradu.I1AAM, Aradu.I1CLH, Aradu.I1CUI, Aradu.I1JEN, Aradu.I1UKU, Aradu.I26SU, Aradu.I2H3Q, Aradu.I2J1B, Aradu.I2JCI, Aradu.I2L2L, Aradu.I2VY0, Aradu.I2XBY, Aradu.I2ZW9, Aradu.I32LI, Aradu.I330N, Aradu.I3BIL, Aradu.I3NDS, Aradu.I3T4E, Aradu.I3YXT, Aradu.I44PB,
Aradu.I4JGT, Aradu.I4L9J, Aradu.I4SX6, Aradu.I4YJI, Aradu.I52U1, Aradu.I59MW, Aradu.I5ANM, Aradu.I5C3V, Aradu.I5NUT, Aradu.I5PBC, Aradu.I5R4Z, Aradu.I5W6A, Aradu.I5WJ1, Aradu.I5YJE, Aradu.I609F, Aradu.I60KT, Aradu.I6399, Aradu.I64JV, Aradu.I664D, Aradu.I6I4A, Aradu.I6VUB, Aradu.I712P, Aradu.I72AU, Aradu.I76NQ, Aradu.I76UL,
Aradu.I78GV, Aradu.I79F7, Aradu.I7A9X, Aradu.I7BHM, Aradu.I7D18, Aradu.I7JGL, Aradu.I7KT4, Aradu.I7LA7, Aradu.I7LX5, Aradu.I7M78, Aradu.I7V1B, Aradu.I80VP, Aradu.I80XN, Aradu.I83P6, Aradu.I83YD, Aradu.I8CUJ, Aradu.I8GKQ, Aradu.I8LM1, Aradu.I8M4K, Aradu.I8NIH, Aradu.I8NTZ, Aradu.I8P7S, Aradu.I8PF6, Aradu.I8QXT, Aradu.I8S3P,
Aradu.I8U9S, Aradu.I908N, Aradu.I92PG, Aradu.I94L5, Aradu.I9F9G, Aradu.I9R8I, Aradu.I9TTZ, Aradu.I9VXB, Aradu.IA24F, Aradu.IA4IQ, Aradu.IAN0B, Aradu.IB5A8, Aradu.IB669, Aradu.IB6BI, Aradu.IB82H, Aradu.IB8J3, Aradu.IBN7N, Aradu.IC2R8, Aradu.IC8A9, Aradu.ICB9A, Aradu.IDC40, Aradu.IDD64, Aradu.IDI63, Aradu.IDJ2P, Aradu.IDK2F,
Aradu.IDL2G, Aradu.IE2TT, Aradu.IE5XP, Aradu.IE9A6, Aradu.IE9HM, Aradu.IEH48, Aradu.IEN2P, Aradu.IEW5N, Aradu.IF1FB, Aradu.IF4MM, Aradu.IFD9E, Aradu.IFN67, Aradu.IFR94, Aradu.IFU5R, Aradu.IFW71, Aradu.IFX48, Aradu.IG7LI, Aradu.IG7P4, Aradu.IG9XW, Aradu.IGS6P, Aradu.IH0N2, Aradu.IHS3C, Aradu.II5C0, Aradu.IID48, Aradu.IIT7A,
Aradu.IJ03H, Aradu.IJ8ZV, Aradu.IK6JB, Aradu.IL33Y, Aradu.IL6DH, Aradu.IL93I, Aradu.IL9UG, Aradu.ILF0Y, Aradu.IN2S6, Aradu.IN2W2, Aradu.IN3UA, Aradu.IN6XF, Aradu.IN9RK, Aradu.INB2E, Aradu.INN7R, Aradu.INW8Z, Aradu.INY0U, Aradu.IP2GS, Aradu.IP33K, Aradu.IP48D, Aradu.IP5IU, Aradu.IP5ZV, Aradu.IP6R3, Aradu.IQ183, Aradu.IQZ4T,
Aradu.IR3FG, Aradu.IRF9C, Aradu.IS0GA, Aradu.IS0UN, Aradu.IS31N, Aradu.IS3JX, Aradu.ISC8Z, Aradu.ISL1Y, Aradu.ISN4P, Aradu.IT29W, Aradu.IT3Y7, Aradu.IT9PU, Aradu.ITD43, Aradu.ITG4B, Aradu.IU3UC, Aradu.IU8T6, Aradu.IU8VU, Aradu.IUI2U, Aradu.IV00F, Aradu.IV9YD, Aradu.IVG3B, Aradu.IVK7H, Aradu.IVL7E, Aradu.IW1LW, Aradu.IW7Z9,
Aradu.IW9VR, Aradu.IWK4F, Aradu.IWP5F, Aradu.IWR1X, Aradu.IX7GB, Aradu.IX9G9, Aradu.IXP2U, Aradu.IY9AI, Aradu.IYG99, Aradu.IYV5T, Aradu.IYW9D, Aradu.IYZ29, Aradu.IZ0CE, Aradu.IZ2A8, Aradu.IZ8M0, Aradu.IZA6Y, Aradu.IZZ0U, Aradu.J038T, Aradu.J09QX, Aradu.J0AF9, Aradu.J0B72, Aradu.J0DSA, Aradu.J0KP3, Aradu.J0SEG, Aradu.J167U,
Aradu.J1AAV, Aradu.J1AYY, Aradu.J1JIJ, Aradu.J1JJI, Aradu.J1KX5, Aradu.J1UD9, Aradu.J20Y8, Aradu.J21EA, Aradu.J25QE, Aradu.J29NK, Aradu.J2BH0, Aradu.J2C8J, Aradu.J2HBF, Aradu.J2JID, Aradu.J2KBL, Aradu.J32MK, Aradu.J35Q9, Aradu.J364A, Aradu.J36YI, Aradu.J3FIC, Aradu.J3GJ6, Aradu.J3H3Z, Aradu.J3J02, Aradu.J3JZC, Aradu.J3P01,
Aradu.J3PLI, Aradu.J486B, Aradu.J4C77, Aradu.J4D1T, Aradu.J4F74, Aradu.J4IUU, Aradu.J4JB7, Aradu.J4Q0D, Aradu.J4SMU, Aradu.J4TMA, Aradu.J4Y5T, Aradu.J4ZPT, Aradu.J5ANP, Aradu.J5HSK, Aradu.J5JED, Aradu.J5LJF, Aradu.J5QCI, Aradu.J5X7Z, Aradu.J65WG, Aradu.J6CFF, Aradu.J6EMT, Aradu.J6GHV, Aradu.J6IVV, Aradu.J6QCN, Aradu.J6TC7,
Aradu.J6ZTL, Aradu.J767T, Aradu.J77I5, Aradu.J79ME, Aradu.J79WY, Aradu.J7JER, Aradu.J7JL3, Aradu.J7N5K, Aradu.J7XF6, Aradu.J80PY, Aradu.J8127, Aradu.J8133, Aradu.J86YI, Aradu.J8J7N, Aradu.J8L3N, Aradu.J8NWR, Aradu.J8TMG, Aradu.J8XT5, Aradu.J92L5, Aradu.J93DN, Aradu.J94LY, Aradu.J9IA2, Aradu.J9IV1, Aradu.J9KV2, Aradu.J9MUH,
Aradu.J9NH8, Aradu.J9PHE, Aradu.J9STH, Aradu.J9V29, Aradu.J9VVZ, Aradu.JA0HW, Aradu.JA2NX, Aradu.JA3RR, Aradu.JA73F, Aradu.JAD2C, Aradu.JAV3X, Aradu.JAX7N, Aradu.JB06T, Aradu.JB3UH, Aradu.JB8YB, Aradu.JBI6K, Aradu.JBI7R, Aradu.JBN5K, Aradu.JBV2R, Aradu.JC17G, Aradu.JC2LL, Aradu.JD5P9, Aradu.JD5ZU, Aradu.JDE7S, Aradu.JDP66,
Aradu.JE3HH, Aradu.JE5GN, Aradu.JE7IW, Aradu.JEU9Y, Aradu.JFA7C, Aradu.JFR2C, Aradu.JG2NT, Aradu.JG7GJ, Aradu.JGB92, Aradu.JGT0L, Aradu.JGV3N, Aradu.JH2AX, Aradu.JHI5J, Aradu.JHY01, Aradu.JI08P, Aradu.JI62L, Aradu.JI7QV, Aradu.JI81D, Aradu.JIY1W, Aradu.JJA74, Aradu.JJS69, Aradu.JK7GC, Aradu.JK93I, Aradu.JKX0H, Aradu.JL5I1,
Aradu.JL6EF, Aradu.JL6TA, Aradu.JLC7N, Aradu.JLJ0X, Aradu.JLN7Z, Aradu.JLY8Q, Aradu.JM1K2, Aradu.JM25Q, Aradu.JM8GT, Aradu.JMR1R, Aradu.JN637, Aradu.JNW1V, Aradu.JP1LR, Aradu.JP3EF, Aradu.JP437, Aradu.JP9TT, Aradu.JPN6T, Aradu.JQ0FN, Aradu.JQ0J4, Aradu.JQ37E, Aradu.JQ5JF, Aradu.JQ7NV, Aradu.JQ7ZL, Aradu.JQ9A3, Aradu.JQD1M,
Aradu.JQQ3G, Aradu.JQQ62, Aradu.JR6ZK, Aradu.JRE4T, Aradu.JRF6F, Aradu.JRI85, Aradu.JRR3K, Aradu.JRV68, Aradu.JRV9Q, Aradu.JS0R2, Aradu.JS2XW, Aradu.JSD0Z, Aradu.JSU3S, Aradu.JSZ21, Aradu.JT88E, Aradu.JT88V, Aradu.JT96L, Aradu.JTK38, Aradu.JTS3K, Aradu.JU5TS, Aradu.JU93B, Aradu.JUH3U, Aradu.JUU8Y, Aradu.JUW7B, Aradu.JV3SI,
Aradu.JV5EQ, Aradu.JV8RS, Aradu.JVR5P, Aradu.JX4R9, Aradu.JX8TL, Aradu.JXB2I, Aradu.JY7EA, Aradu.JY9SV, Aradu.JYB7T, Aradu.JYH7E, Aradu.JYS2D, Aradu.JZ25F, Aradu.JZ8MY, Aradu.JZV9T, Aradu.K05LZ, Aradu.K087N, Aradu.K08CN, Aradu.K09ZP, Aradu.K0NPT, Aradu.K0PDZ, Aradu.K0VLN, Aradu.K0Y9B, Aradu.K10TZ, Aradu.K119F, Aradu.K1394,
Aradu.K17EL, Aradu.K19EN, Aradu.K1EPL, Aradu.K1J7U, Aradu.K1JIV, Aradu.K1K6C, Aradu.K1RMZ, Aradu.K1Z44, Aradu.K23W4, Aradu.K2AMZ, Aradu.K2B5B, Aradu.K2GBA, Aradu.K2IUV, Aradu.K2J5H, Aradu.K2KWG, Aradu.K2UAZ, Aradu.K2UUX, Aradu.K2ZWU, Aradu.K3CEF, Aradu.K3GWY, Aradu.K3K44, Aradu.K3P5U, Aradu.K3UYV, Aradu.K3VD2, Aradu.K3VL2,
Aradu.K41GB, Aradu.K421D, Aradu.K470Q, Aradu.K48ZV, Aradu.K495K, Aradu.K4F2Q, Aradu.K4QDB, Aradu.K50UT, Aradu.K52F3, Aradu.K58RK, Aradu.K5DCT, Aradu.K5HNP, Aradu.K5LGA, Aradu.K60K0, Aradu.K642Q, Aradu.K65XZ, Aradu.K67E4, Aradu.K6F4E, Aradu.K6QVA, Aradu.K6R51, Aradu.K6SYA, Aradu.K6YLX, Aradu.K703H, Aradu.K7I1H, Aradu.K7QWY,
Aradu.K7TJG, Aradu.K7W3I, Aradu.K82B1, Aradu.K82FP, Aradu.K83YT, Aradu.K86MJ, Aradu.K87HA, Aradu.K8L18, Aradu.K8NNH, Aradu.K8QZY, Aradu.K94M8, Aradu.K952B, Aradu.K9AUA, Aradu.K9JVY, Aradu.K9V5E, Aradu.KA07S, Aradu.KA6UQ, Aradu.KA7UV, Aradu.KAM7V, Aradu.KB0UY, Aradu.KB518, Aradu.KB6LK, Aradu.KB7BY, Aradu.KB85J, Aradu.KBI7E,
Aradu.KBU6G, Aradu.KC0GC, Aradu.KC4QF, Aradu.KCP9Z, Aradu.KCS8E, Aradu.KDH0U, Aradu.KDI7Z, Aradu.KE0W0, Aradu.KE1VL, Aradu.KE1VR, Aradu.KE8EG, Aradu.KEY3H, Aradu.KEZ8L, Aradu.KF9H1, Aradu.KFZ2U, Aradu.KG1UW, Aradu.KG41H, Aradu.KG5NZ, Aradu.KG7S1, Aradu.KGA7A, Aradu.KGT5H, Aradu.KH0LN, Aradu.KH176, Aradu.KH3I5, Aradu.KH5IQ,
Aradu.KHF1G, Aradu.KI3D9, Aradu.KI615, Aradu.KIZ8T, Aradu.KJ4ZH, Aradu.KJ84V, Aradu.KJJ3J, Aradu.KK2YK, Aradu.KK46P, Aradu.KKM1Q, Aradu.KL6KV, Aradu.KL6Y0, Aradu.KL7YG, Aradu.KM2RW, Aradu.KM6IR, Aradu.KN04R, Aradu.KN52Y, Aradu.KNK4F, Aradu.KNN0Y, Aradu.KP12T, Aradu.KP8IM, Aradu.KQ0S1, Aradu.KQ3G2, Aradu.KQ4EG, Aradu.KQE3Z,
Aradu.KQH6P, Aradu.KQV51, Aradu.KR38X, Aradu.KR4U7, Aradu.KS0TR, Aradu.KS13R, Aradu.KS17M, Aradu.KS2FL, Aradu.KS35M, Aradu.KS3VF, Aradu.KS9RJ, Aradu.KST3G, Aradu.KT0CJ, Aradu.KT49J, Aradu.KT4MN, Aradu.KT5PS, Aradu.KTY6M, Aradu.KU195, Aradu.KUB07, Aradu.KUP4F, Aradu.KUQ6V, Aradu.KV1U9, Aradu.KVD8P, Aradu.KW0UC, Aradu.KW4Y4,
Aradu.KW5BQ, Aradu.KWG28, Aradu.KWP7G, Aradu.KWW2U, Aradu.KX38C, Aradu.KX3FZ, Aradu.KXB99, Aradu.KXS0C, Aradu.KY2F1, Aradu.KY6HN, Aradu.KY87Q, Aradu.KYD7Z, Aradu.KYI0J, Aradu.KYQ7J, Aradu.KZJ8G, Aradu.KZX2M, Aradu.KZZ75, Aradu.L01KS, Aradu.L02C7, Aradu.L0CHF, Aradu.L0E9K, Aradu.L0FGB, Aradu.L0GI8, Aradu.L0S59, Aradu.L0WRR,
Aradu.L10CT, Aradu.L1BAD, Aradu.L1DQB, Aradu.L1FHQ, Aradu.L1G0W, Aradu.L1L7J, Aradu.L1NQG, Aradu.L1T06, Aradu.L1W6L, Aradu.L20DB, Aradu.L249M, Aradu.L251S, Aradu.L2A8K, Aradu.L2AT7, Aradu.L2QMC, Aradu.L2QXE, Aradu.L2S72, Aradu.L2S9S, Aradu.L2UPT, Aradu.L2VR3, Aradu.L2XCF, Aradu.L2YMF, Aradu.L2ZIJ, Aradu.L37KG, Aradu.L3DMT,
Aradu.L3KX2, Aradu.L3NMB, Aradu.L3NRF, Aradu.L3QBD, Aradu.L430C, Aradu.L44BT, Aradu.L46ZT, Aradu.L49GZ, Aradu.L4AUT, Aradu.L4D4T, Aradu.L4EGT, Aradu.L4G46, Aradu.L4H61, Aradu.L4IK9, Aradu.L4PMY, Aradu.L4V0R, Aradu.L4VK6, Aradu.L4Z5B, Aradu.L51KP, Aradu.L5GD0, Aradu.L5IHI, Aradu.L5KMF, Aradu.L5LVS, Aradu.L5N5V, Aradu.L5P09,
Aradu.L6BHU, Aradu.L6CJM, Aradu.L6CXU, Aradu.L6H32, Aradu.L6KHA, Aradu.L6MX4, Aradu.L6S7Y, Aradu.L701F, Aradu.L71CJ, Aradu.L72JH, Aradu.L72YP, Aradu.L73E9, Aradu.L75IP, Aradu.L76IA, Aradu.L7C00, Aradu.L7CSQ, Aradu.L7DZT, Aradu.L7EUR, Aradu.L7I1A, Aradu.L7RKI, Aradu.L7WEK, Aradu.L82NR, Aradu.L88EX, Aradu.L89SU, Aradu.L8GV9,
Aradu.L8Z8Y, Aradu.L91ZF, Aradu.L933I, Aradu.L955A, Aradu.L9ADM, Aradu.L9ASZ, Aradu.L9HPG, Aradu.L9ISE, Aradu.L9J3S, Aradu.L9KZ0, Aradu.L9SHV, Aradu.L9ZQ2, Aradu.LA1WX, Aradu.LA26X, Aradu.LA4E1, Aradu.LA4G9, Aradu.LA4Y6, Aradu.LAA50, Aradu.LAI2T, Aradu.LAU2A, Aradu.LB1I3, Aradu.LB7M3, Aradu.LB8WH, Aradu.LBD98, Aradu.LBL6B,
Aradu.LBM8H, Aradu.LBR45, Aradu.LBT1F, Aradu.LC10X, Aradu.LC1QH, Aradu.LCM6X, Aradu.LD7BF, Aradu.LD8P7, Aradu.LDD38, Aradu.LE9UW, Aradu.LEE20, Aradu.LEU9V, Aradu.LF04V, Aradu.LF9C0, Aradu.LFX2A, Aradu.LFY6J, Aradu.LG2CP, Aradu.LG52R, Aradu.LG7MA, Aradu.LG8J9, Aradu.LGU7F, Aradu.LGX9B, Aradu.LH2UI, Aradu.LH6E2, Aradu.LH845,
Aradu.LHA5Z, Aradu.LHN4N, Aradu.LHZ1K, Aradu.LI3WP, Aradu.LI9R7, Aradu.LJ6PL, Aradu.LJC3Y, Aradu.LJH45, Aradu.LK94R, Aradu.LKT5N, Aradu.LL342, Aradu.LL6JS, Aradu.LLE1Y, Aradu.LM14U, Aradu.LM2ZT, Aradu.LM3N2, Aradu.LM4BA, Aradu.LMW81, Aradu.LMZ0Z, Aradu.LN1BK, Aradu.LN2WH, Aradu.LN820, Aradu.LP0UW, Aradu.LP84G, Aradu.LPM18,
Aradu.LQ6UQ, Aradu.LQ845, Aradu.LQL2B, Aradu.LQZ8K, Aradu.LRB4S, Aradu.LRS1M, Aradu.LRS2W, Aradu.LRS86, Aradu.LRX3N, Aradu.LS0XC, Aradu.LSE2Y, Aradu.LSK26, Aradu.LSQ2N, Aradu.LT0P4, Aradu.LT0PI, Aradu.LT7FD, Aradu.LTN41, Aradu.LUN5K, Aradu.LUP07, Aradu.LV0E1, Aradu.LV4I2, Aradu.LVQ6D, Aradu.LVY29, Aradu.LW2WT, Aradu.LW9UU,
Aradu.LX1HJ, Aradu.LX6W3, Aradu.LX7AK, Aradu.LY0CL, Aradu.LY2X5, Aradu.LY3RK, Aradu.LYC6U, Aradu.LYC72, Aradu.LYG27, Aradu.LYT7G, Aradu.LYT92, Aradu.LZ0GU, Aradu.LZ2MX, Aradu.LZ2RQ, Aradu.LZA9F, Aradu.LZD95, Aradu.LZJ12, Aradu.M0247, Aradu.M0C63, Aradu.M0D3D, Aradu.M0DC4, Aradu.M0G4Q, Aradu.M0GHL, Aradu.M0GKL, Aradu.M0Q3B,
Aradu.M0QVM, Aradu.M15HC, Aradu.M167P, Aradu.M1GCR, Aradu.M1HQE, Aradu.M1LP5, Aradu.M1PU6, Aradu.M1RQT, Aradu.M1SM6, Aradu.M1U5G, Aradu.M1ZGJ, Aradu.M206V, Aradu.M20NR, Aradu.M21ZI, Aradu.M284Z, Aradu.M2EU8, Aradu.M2HKZ, Aradu.M2I8I, Aradu.M2I9A, Aradu.M2J5Y, Aradu.M2NRW, Aradu.M2PEK, Aradu.M2RVT, Aradu.M2WJ5, Aradu.M2ZDQ,
Aradu.M360I, Aradu.M3LAX, Aradu.M3N91, Aradu.M3UGJ, Aradu.M3YSI, Aradu.M3Z2R, Aradu.M45Y6, Aradu.M4BPS, Aradu.M4BU3, Aradu.M4DGG, Aradu.M4EZH, Aradu.M4JP1, Aradu.M4LL6, Aradu.M4T8Q, Aradu.M4V5T, Aradu.M5811, Aradu.M594W, Aradu.M5I54, Aradu.M5IDE, Aradu.M5IER, Aradu.M5SUM, Aradu.M5W9D, Aradu.M5WCG, Aradu.M5Y6K, Aradu.M5YJC,
Aradu.M653E, Aradu.M694K, Aradu.M6A6Z, Aradu.M6G8C, Aradu.M6J76, Aradu.M6K8D, Aradu.M6KL5, Aradu.M6NI0, Aradu.M6PV8, Aradu.M6SLA, Aradu.M6UEV, Aradu.M6VC9, Aradu.M6WGD, Aradu.M70HN, Aradu.M73HN, Aradu.M740Z, Aradu.M7BX0, Aradu.M7IKT, Aradu.M7N57, Aradu.M7VT5, Aradu.M89BE, Aradu.M89U9, Aradu.M8A70, Aradu.M8IZW, Aradu.M8JHF,
Aradu.M8L82, Aradu.M8SRT, Aradu.M90XM, Aradu.M94M1, Aradu.M98HK, Aradu.M98W9, Aradu.M98WD, Aradu.M999T, Aradu.M9DQQ, Aradu.M9FDP, Aradu.M9GL4, Aradu.M9T7T, Aradu.M9YMG, Aradu.MA5WH, Aradu.MA69I, Aradu.MA7UX, Aradu.MA8US, Aradu.MA9YS, Aradu.MB5JV, Aradu.MC16W, Aradu.MCA4R, Aradu.MCI5M, Aradu.MCK4G, Aradu.MD540, Aradu.MD6LF,
Aradu.MD7GZ, Aradu.ME16A, Aradu.ME61T, Aradu.MEC8Q, Aradu.MEY8C, Aradu.MF82K, Aradu.MF9RF, Aradu.MFD1I, Aradu.MG0GH, Aradu.MG0XQ, Aradu.MG3NV, Aradu.MG582, Aradu.MG836, Aradu.MGR8R, Aradu.MGY3I, Aradu.MGZ8T, Aradu.MI6KF, Aradu.MIN9E, Aradu.MIW9U, Aradu.MJ4G9, Aradu.MJ7TV, Aradu.MJ83N, Aradu.MJ8ET, Aradu.MJB83, Aradu.MJF8P,
Aradu.MJL9H, Aradu.MJM0B, Aradu.MJT2G, Aradu.MK81W, Aradu.MKZ2C, Aradu.ML6MA, Aradu.ML8EZ, Aradu.ML9JR, Aradu.MLY6C, Aradu.MM04T, Aradu.MM1TL, Aradu.MM2LQ, Aradu.MM3XA, Aradu.MM4KN, Aradu.MM8AX, Aradu.MM9KG, Aradu.MME7S, Aradu.MMZ7F, Aradu.MN6BD, Aradu.MNR8F, Aradu.MP1E4, Aradu.MP1IM, Aradu.MPC8Z, Aradu.MQ2Y0, Aradu.MQH1X,
Aradu.MR0JP, Aradu.MRA83, Aradu.MRR38, Aradu.MS0FC, Aradu.MS5GE, Aradu.MS5Z0, Aradu.MS8J2, Aradu.MSQ49, Aradu.MSQ8X, Aradu.MSR4Q, Aradu.MT1JG, Aradu.MT2DA, Aradu.MT2ZZ, Aradu.MT8XL, Aradu.MTB7U, Aradu.MTW4D, Aradu.MU0PR, Aradu.MU3NS, Aradu.MU6BF, Aradu.MU8MR, Aradu.MV4ZQ, Aradu.MV9YZ, Aradu.MVB0H, Aradu.MVB1D, Aradu.MVB2G,
Aradu.MVF8Z, Aradu.MVM33, Aradu.MVM9Y, Aradu.MVR0Y, Aradu.MVT4J, Aradu.MVY89, Aradu.MW11Y, Aradu.MW28A, Aradu.MW2RQ, Aradu.MW3I2, Aradu.MW4LT, Aradu.MW4UM, Aradu.MW6C3, Aradu.MW85Q, Aradu.MW8Q2, Aradu.MWB7X, Aradu.MWG6L, Aradu.MY095, Aradu.MY53P, Aradu.MY5RT, Aradu.MY7N8, Aradu.MYF6W, Aradu.MYQ70, Aradu.MYV5A, Aradu.MZ2PS,
Aradu.MZ5UW, Aradu.MZ8KS, Aradu.MZB3N, Aradu.N064Y, Aradu.N06JF, Aradu.N07NA, Aradu.N0QH3, Aradu.N0QW2, Aradu.N0TKF, Aradu.N0W4C, Aradu.N0YRE, Aradu.N19AE, Aradu.N1NIY, Aradu.N1VYM, Aradu.N1YRP, Aradu.N214F, Aradu.N23J5, Aradu.N24M6, Aradu.N2A15, Aradu.N2LMY, Aradu.N2Q04, Aradu.N2SI1, Aradu.N2VZY, Aradu.N2YLU, Aradu.N3E1R,
Aradu.N3H9G, Aradu.N3IKS, Aradu.N3KU2, Aradu.N3N49, Aradu.N3TMI, Aradu.N3VMQ, Aradu.N3W47, Aradu.N3ZDZ, Aradu.N401X, Aradu.N44D1, Aradu.N48BB, Aradu.N49M2, Aradu.N4CE4, Aradu.N4IR4, Aradu.N4NAQ, Aradu.N4SND, Aradu.N4W53, Aradu.N4WED, Aradu.N52J2, Aradu.N549Z, Aradu.N57FE, Aradu.N5BYB, Aradu.N5EXG, Aradu.N5FZ8, Aradu.N5L6U,
Aradu.N5PK8, Aradu.N610V, Aradu.N624Z, Aradu.N62XI, Aradu.N64IJ, Aradu.N6FMH, Aradu.N6JBQ, Aradu.N6RAF, Aradu.N6SDT, Aradu.N6TY9, Aradu.N6X0V, Aradu.N71TY, Aradu.N728N, Aradu.N7KBX, Aradu.N7KBZ, Aradu.N7LCR, Aradu.N7MUQ, Aradu.N7NSR, Aradu.N7SYS, Aradu.N8CMN, Aradu.N8CSX, Aradu.N8FJN, Aradu.N8VJ2, Aradu.N90WJ, Aradu.N9BYV
